L-histidine degradation into L-glutamate in Paracoccus methylarcula

Class: Amino-acid degradation. Proteins placed by automatic annotation (unreviewed entries).

Sub-pathway: N-formimidoyl-L-glutamate from L-histidine
Step 1 of 3: histidine ammonia-lyase (EC 4.3.1.3). Genes: hutH (A7A09_017705, A0A3R7M7M9)
  L-histidine = trans-urocanate + NH4(+) [RHEA:21232]
Step 2 of 3: urocanate hydratase (EC 4.2.1.49). Genes: hutU (A7A09_017695, A0A422QTY3)
  4-imidazolone-5-propanoate = trans-urocanate + H2O [RHEA:13101]
Step 3 of 3: imidazolonepropionase (EC 3.5.2.7). Genes: hutI (A7A09_017710, A0A422QTF5)
  4-imidazolone-5-propanoate + H2O = N-formimidoyl-L-glutamate [RHEA:23660]
